A KEGG organism pathway
Organism: Sphaerodactylus townsendi (Townsend's least gecko) (Eukaryotes > Animals > Reptiles > Squamata)
Projected from a reference pathway through KEGG orthologs, so not all of it need apply to this organism.

[Interactions and regulation (reference wiring, genes placed by orthology)]
PAN2 binds PAN3.
PABPC4/PABPC1L/PABPC1 binds TOB2 group (TOB2, BTG1, TOB1, BTG4, BTG2, 125434965 [TOB], 125429734 [TOB]).
PABPC4/PABPC1L/PABPC1 activates PAN3 by binding.
PABPC4/PABPC1L/PABPC1 activates CNOT7/CNOT8.

[Genes]
DCPS (125441714): m7GpppX diphosphatase [K12584; EC 3.6.1.59]
EXOSC1 (125438120): exosome complex component CSL4 [K07573]
EXOSC2 (125442007): exosome complex component RRP4 [K03679]
EXOSC3 (125437394): exosome complex component RRP40 [K03681]
EXOSC8 (125436030): exosome complex component RRP43 [K12586]
EXOSC6 (125443249): exosome complex component MTR3 [K12587]
EXOSC7 (125441299): exosome complex component RRP42 [K12589]
EXOSC4 (125425135): LOW QUALITY PROTEIN: exosome complex component RRP41 [K11600]
EXOSC9 (125439891): exosome complex component RRP45 [K03678]
DIS3 (125431076): LOW QUALITY PROTEIN: exosome complex exonuclease RRP44 [K12585; EC 3.1.13.-]
EXOSC10 (125445986): exosome component 10 [K12591; EC 3.1.13.-]
C1D (125435434): nuclear nucleic acid-binding protein C1D [K12592]
MPHOSPH6 (125424882): M-phase phosphoprotein 6 [K12593]
DIS3L (125424626): DIS3-like exonuclease 1 [K18681; EC 3.1.13.-]
TENT4B (125443584): terminal nucleotidyltransferase 4B isoform X1 [K03514; EC 2.7.7.19]
TENT4A (125443662): terminal nucleotidyltransferase 4A isoform X1 [K03514; EC 2.7.7.19]
ZCCHC7 (125436707): zinc finger CCHC domain-containing protein 7 isoform X1 [K12597]
MTREX (125436241): LOW QUALITY PROTEIN: exosome RNA helicase MTR4 [K12598; EC 5.6.2.6]
SKIC2 (125428528): helicase SKI2W [K12599; EC 5.6.2.6]
SKIC3 (125436375): tetratricopeptide repeat protein 37 [K12600]
SKIC8 (125424438): WD repeat-containing protein 61 [K12602]
CNOT6 (125428216): CCR4-NOT transcription complex subunit 6 [K12603; EC 3.1.13.4]
CNOT6L (125439995): CCR4-NOT transcription complex subunit 6-like [K12603; EC 3.1.13.4]
CNOT1 (125443490): CCR4-NOT transcription complex subunit 1 isoform X1 [K12604]
CNOT2 (125435926): CCR4-NOT transcription complex subunit 2 isoform X1 [K12605]
CNOT4 (125434823): CCR4-NOT transcription complex subunit 4 isoform X1 [K10643; EC 2.3.2.27]
CNOT7 (125440195): CCR4-NOT transcription complex subunit 7 [K12581]
CNOT8 (125429875): CCR4-NOT transcription complex subunit 8 [K12581]
CNOT9 (125426683): CCR4-NOT transcription complex subunit 9 isoform X1 [K12606]
CNOT10 (125440882): CCR4-NOT transcription complex subunit 10 isoform X1 [K12607]
DHX36 (125437953): ATP-dependent DNA/RNA helicase DHX36 [K14442; EC 5.6.2.6]
PNLDC1 (125428141): poly(A)-specific ribonuclease PNLDC1 isoform X1 [K01148; EC 3.1.13.4]
PARN (125431469): poly(A)-specific ribonuclease PARN isoform X1 [K01148; EC 3.1.13.4]
TOB2 (125434815): protein Tob2 [K14443]
125434965: protein BTG3-like [K14443]
BTG1 (125435093): protein BTG1 [K14443]
TOB1 (125429571): protein Tob1 [K14443]
125429734: protein BTG1-like [K14443]
BTG4 (125442047): protein BTG4 [K14443]
BTG2 (125433079): protein BTG2 [K14443]
PABPC4 (125434407): polyadenylate-binding protein 4 isoform X1 [K13126]
PABPC1L (125432894): polyadenylate-binding protein 1-like isoform X1 [K13126]
PABPC1 (125439505): polyadenylate-binding protein 1 [K13126]
PAN2 (125429323): PAN2-PAN3 deadenylation complex catalytic subunit PAN2 isoform X1 [K12571; EC 3.1.13.4]
PAN3 (125430724): PAN2-PAN3 deadenylation complex subunit PAN3 isoform X1 [K12572]
DCP1A (125429236): mRNA-decapping enzyme 1A [K12610; EC 3.-.-.-]
DCP2 (125436399): m7GpppN-mRNA hydrolase isoform X1 [K12613; EC 3.6.1.62]
DDX6 (125441646): probable ATP-dependent RNA helicase DDX6 [K12614; EC 5.6.2.7]
EDC3 (125446184): LOW QUALITY PROTEIN: enhancer of mRNA-decapping protein 3 [K12615]
EDC4 (125443561): enhancer of mRNA-decapping protein 4 isoform X1 [K12616]
PATL1 (125426084): protein PAT1 homolog 1 isoform X1 [K12617]
125437698: 5'-3' exoribonuclease 1-like [K12618; EC 3.1.13.-]
XRN2 (125443413): 5'-3' exoribonuclease 2 isoform X1 [K12619; EC 3.1.13.-]
125427638: U8 snoRNA-decapping enzyme-like isoform X1 [K16855; EC 3.6.1.62, 3.6.1.64]
LSM1 (125441914): U6 snRNA-associated Sm-like protein LSm1 [K12620]
125434556: U6 snRNA-associated Sm-like protein LSm2 [K12621]
LSM2 (125427645): U6 snRNA-associated Sm-like protein LSm2 [K12621]
LSM3 (125430150): U6 snRNA-associated Sm-like protein LSm3 [K12622]
LSM4 (125433782): U6 snRNA-associated Sm-like protein LSm4 isoform X1 [K12623]
LSM5 (125441106): U6 snRNA-associated Sm-like protein LSm5 isoform X1 [K12624]
LSM6 (125439713): U6 snRNA-associated Sm-like protein LSm6 [K12625]
LSM7 (125434041): U6 snRNA-associated Sm-like protein LSm7 [K12626]
LSM8 (125435080): LSM8 homolog, U6 small nuclear RNA associated isoform X1 [K12627]
125433397: U6 snRNA-associated Sm-like protein LSm8 [K12627]
ENO1 (125445710): enolase [K01689; EC 4.2.1.11]
ENO2 (125436188): gamma-enolase [K01689; EC 4.2.1.11]
PNPT1 (125437267): polyribonucleotide nucleotidyltransferase 1, mitochondrial [K00962; EC 2.7.7.8]
PFKP (125441245): ATP-dependent 6-phosphofructokinase, platelet type isoform X1 [K00850; EC 2.7.1.11]
125430305: ATP-dependent 6-phosphofructokinase, muscle type isoform X1 [K00850; EC 2.7.1.11]
PFKL (125437880): ATP-dependent 6-phosphofructokinase, liver type [K00850; EC 2.7.1.11]
HSPA9 (125434517): stress-70 protein, mitochondrial [K04043]
HSPD1 (125425829): 60 kDa heat shock protein, mitochondrial [K04077; EC 5.6.1.7]

This pathway is RNA degradation - Sphaerodactylus townsendi (Townsend's least gecko).
KEGG pathway stow03018
Class: Genetic Information Processing > Folding, sorting and degradation

The correct processing, quality control and turnover of cellular RNA molecules are critical to many aspects in the expression of genetic information. In eukaryotes, two major pathways of mRNA decay exist and both pathways are initiated by poly(A) shortening of the mRNA. In the 5' to 3' pathway, this is followed by decapping which then permits the 5' to 3' exonucleolytic degradation of transcripts. In the 3' to 5' pathway, the exosome, a large multisubunit complex, plays a key role. The exosome exists in archaeal cells, too. In bacteria, endoribonuclease E, a key enzyme involved in RNA decay and processing, organizes a protein complex called degradosome. RNase E or R interacts with the phosphate-dependent exoribonuclease polynucleotide phosphorylase, DEAD-box helicases, and additional factors in the RNA-degrading complex.

[Related pathways]
mRNA surveillance pathway
